Organism: Sus scrofa

Receptors in cell-cell communication lists:
ITGB1 (Integrin beta-1): listed by ConnectomeDB2025; inferred from the human pair; PMID 2527614

Ligand: FBLN1